# Biotin metabolism - Microbacterium aurugineum
KEGG pathway maug00780
Organism: Microbacterium aurugineum (Prokaryotes > Bacteria > Actinomycetota > Microbacterium)
The steps and any description are KEGG's general ones. This genome's genes are matched to them by orthology.
Class: Metabolism > Metabolism of cofactors and vitamins

[Reactions]
* Malonyl-[acp] methyl ester => 3-Ketoglutaryl-[acp] methyl ester. Malonyl-[acp] methyl ester + Malonyl-[acyl-carrier protein] <=> 3-Ketoglutaryl-[acp] methyl ester + CO2 + Acyl-carrier protein (R10115, EC 2.3.1.179). Catalysed by 3-oxoacyl-[acyl-carrier-protein] synthase II: KV397_07345.
* 3-Ketoglutaryl-[acp] methyl ester => 3-Hydroxyglutaryl-[acp] methyl ester. 3-Ketoglutaryl-[acp] methyl ester + NADPH + H+ <=> 3-Hydroxyglutaryl-[acp] methyl ester + NADP+ (R10116, EC 1.1.1.100). Catalysed by 3-oxoacyl-[acyl-carrier protein] reductase: KV397_07275, KV397_11550.
* Glutaryl-[acp] methyl ester => 3-Ketopimeloyl-[acp] methyl ester. Glutaryl-[acp] methyl ester + Malonyl-[acyl-carrier protein] <=> 3-Ketopimeloyl-[acp] methyl ester + CO2 + Acyl-carrier protein (R10119, EC 2.3.1.179). Catalysed by 3-oxoacyl-[acyl-carrier-protein] synthase II: KV397_07345.
* 3-Ketopimeloyl-[acp] methyl ester => 3-Hydroxypimeloyl-[acp] methyl ester. 3-Ketopimeloyl-[acp] methyl ester + NADPH + H+ <=> 3-Hydroxypimeloyl-[acp] methyl ester + NADP+ (R10120, EC 1.1.1.100). Catalysed by 3-oxoacyl-[acyl-carrier protein] reductase: KV397_07275, KV397_11550.
* Biotin => Biotinyl-5'-AMP. ATP + Biotin <=> Diphosphate + Biotinyl-5'-AMP (R01074, EC 6.3.4.15). Catalysed by BirA family transcriptional regulator, biotin operon repressor / biotin---[acetyl-CoA-carboxylase] ligase: KV397_10600.
* Biotinyl-5'-AMP => Holo-[carboxylase]. Biotinyl-5'-AMP + Apo-[carboxylase] <=> AMP + Holo-[carboxylase] (R05145, EC 6.3.4.15). Catalysed by BirA family transcriptional regulator, biotin operon repressor / biotin---[acetyl-CoA-carboxylase] ligase: KV397_10600.
